(R)-pantothenate biosynthesis in Kwoniella mangroviensis CBS 10435

Class: Cofactor biosynthesis. Proteins placed by automatic annotation (unreviewed entries).

Sub-pathway: (R)-pantoate from 3-methyl-2-oxobutanoate
Step 1 of 2: 3-methyl-2-oxobutanoate hydroxymethyltransferase (EC 2.1.2.11). Genes: L486_03329 (A0A1B9ITG8)
  (6R)-5,10-methylene-5,6,7,8-tetrahydrofolate + 3-methyl-2-oxobutanoate + H2O = 2-dehydropantoate + (6S)-5,6,7,8-tetrahydrofolate [RHEA:11824]

Sub-pathway: (R)-pantothenate from (R)-pantoate and beta-alanine
Step 1 of 1: pantoate--beta-alanine ligase (AMP-forming) (EC 6.3.2.1). Genes: L486_03632 (A0A1B9IUB1)
  (R)-pantoate + beta-alanine + ATP = (R)-pantothenate + AMP + diphosphate + H(+) [RHEA:10912]
